tRNA modification in Gemmatirosa kalamazoonensis KBS708

Genome GCF_000522985.1 (Other_Bacteria); 36 of 67 orthologous groups present.

- DusA, tRNA-dihydrouridine synthase (COG0042; EC 1.3.1.91): J421_RS17035 (WP_025412384.1, 346 aa)
- MiaA, tRNA A37 N6-isopentenylltransferase MiaA (COG0324; EC 2.5.1.75): J421_RS15840 (WP_158508811.1, 310 aa)
- MiaB, tRNA A37 methylthiotransferase MiaB (COG0621; EC 2.8.4.3): J421_RS14670 (WP_025411934.1, 463 aa), J421_RS15565 (WP_025412105.1, 449 aa)
- TsaB, tRNA A37 threonylcarbamoyladenosine modification protein TsaB (COG1214): J421_RS17930 (WP_104022772.1, 233 aa)
- TsaC, tRNA A37 threonylcarbamoyladenosine synthetase subunit TsaC/SUA5/YrdC (COG0009; EC 2.7.7.87): J421_RS16670 (WP_025412317.1, 223 aa), J421_RS26315 (WP_025414108.1, 294 aa)
- TsaD, tRNA A37 threonylcarbamoyltransferase TsaD (COG0533; EC 2.3.1.234): J421_RS12780 (WP_025411571.1, 360 aa)
- TsaE, tRNA A37 threonylcarbamoyladenosine biosynthesis protein TsaE (COG0802): J421_RS17935 (WP_025412554.1, 159 aa)
- Bud32, tRNA A37 threonylcarbamoyltransferase component Bud32 (COG3642): J421_RS19535 (WP_025412855.1, 236 aa)
- TrmD, tRNA G37 N-methylase TrmD (COG0336; EC 2.1.1.228): J421_RS19310 (WP_025412810.1, 237 aa)
- MnmA, tRNA U34 2-thiouridine synthase MnmA/TrmU, contains the PP-loop ATPase domain (COG0482; EC 2.8.1.13): J421_RS14480 (WP_148306327.1, 364 aa)
- MnmE, tRNA U34 5-carboxymethylaminomethyl modifying GTPase MnmE/TrmE (COG0486): J421_RS05310 (WP_104022280.1, 114 aa), J421_RS05315 (WP_104022281.1, 388 aa)
- MnmG, tRNA U34 5-carboxymethylaminomethyl modifying enzyme MnmG/GidA (COG0445): J421_RS05805 (WP_104022307.1, 640 aa)
- PcnB, tRNA nucleotidyltransferase/poly(A) polymerase (COG0617; EC 2.7.7.72): J421_RS17695 (WP_158508827.1, 444 aa)
- QueA, S-adenosylmethionine:tRNA-ribosyltransferase-isomerase (queuine synthetase) (COG0809; EC 2.4.99.17): J421_RS12830 (WP_025411581.1, 349 aa)
- QueC, 7-cyano-7-deazaguanine synthase (queuosine biosynthesis) (COG0603; EC 6.3.4.20): J421_RS21410 (WP_025413223.1, 236 aa)
- QueD, 6-pyruvoyl-tetrahydropterin synthase (COG0720; EC 4.1.2.50): J421_RS07950 (WP_025410648.1, 119 aa), J421_RS13525 (WP_236646248.1, 128 aa), J421_RS19805 (WP_158508848.1, 135 aa)
- QueE, 7-carboxy-7-deazaguanine synthase NrdG/QueE (COG0602; EC:4.3.99.3): J421_RS21415 (WP_025413224.1, 222 aa)
- QueFC, NADPH-dependent 7-cyano-7-deazaguanine reductase QueF, C-terminal domain (COG0780; EC 1.7.1.13): J421_RS04465 (WP_025409968.1, 131 aa)
- QueG, Epoxyqueuosine reductase QueG (queuosine biosynthesis) (COG1600; EC 1.17.99.6): J421_RS11355 (WP_148306264.1, 108 aa), J421_RS11415 (WP_025411309.1, 106 aa), J421_RS11435 (WP_158508750.1, 104 aa), J421_RS33945 (WP_236646241.1, 386 aa)
- SpoU, tRNA G18 (ribose-2'-O)-methylase SpoU (COG0566; EC 2.1.1.34): J421_RS19350 (WP_025412819.1, 261 aa)
- TadA, tRNA(Arg) A34 adenosine deaminase TadA (COG0590; EC 3.5.4.33): J421_RS02405 (WP_025409565.1, 399 aa), J421_RS15750 (WP_025412140.1, 168 aa), J421_RS22425 (WP_025413421.1, 203 aa), J421_RS32675 (WP_025410606.1, 152 aa)
- RluF, tRNA(Tyr)-35 pseudouridylate synthase RluF (COG1187): J421_RS07335 (WP_025410525.1, 248 aa), J421_RS32825 (WP_025412152.1, 245 aa)
- Tgt, Queuine/archaeosine tRNA-ribosyltransferase (COG0343; EC 2.4.2.29): J421_RS12825 (WP_025411580.1, 433 aa)
- TilS, tRNA(Ile)-lysidine synthase TilS/MesJ or tRNA-C32 2-thiocytidine synthase TtcA (COG0037; EC 6.3.4.19;EC 2.8.1.-): J421_RS15250 (WP_025412045.1, 447 aa)
- Trm4, tRNA-C34 or C48 C5-methylase Trm4/Trm9 (COG0144; EC:2.1.1.229;EC 2.1.1.-): J421_RS12805 (WP_025411576.1, 460 aa)
- TrmA, tRNA/tmRNA/rRNA uracil-C5-methylase, TrmA/RlmC/RlmD family (COG2265; EC 2.1.1.35;EC 2.1.1.189;EC 2.1.1.190): J421_RS17190 (WP_148306369.1, 424 aa)
- TrmFO, Folate-dependent tRNA-U54 methylase TrmFO/GidA (COG1206; EC 2.1.1.74): J421_RS20020 (WP_025412952.1, 452 aa)
- TrmJ, tRNA-C32,U32 (ribose-2'-O)-methylase TrmJ or a related methyltransferase (COG0565; EC 2.1.1.200): J421_RS18315 (WP_025412629.1, 265 aa)
- CmoB, tRNA-U34 carboxymethyltransferase CmoB (COG0500; EC 2.5.1.-): J421_RS07630 (WP_148306204.1, 338 aa), J421_RS30330 (WP_104023515.1, 460 aa)
- CmoM, tRNA-U34 5-carboxymethoxyuridine methylase CmoM (COG2227; EC:2.1.1.-): J421_RS01630 (WP_025409417.1, 264 aa), J421_RS03430 (WP_025409768.1, 206 aa), J421_RS04225 (WP_025409923.1, 292 aa), J421_RS12390 (WP_025411492.1, 241 aa), J421_RS17625 (WP_025412495.1, 284 aa), J421_RS17630 (WP_025412496.1, 288 aa), J421_RS19820 (WP_104022845.1, 223 aa), J421_RS24980 (WP_025413847.1, 253 aa), J421_RS25620 (WP_025413971.1, 211 aa), J421_RS31630 (WP_025415144.1, 335 aa), J421_RS32900 (WP_025412771.1, 86 aa)
- TapT, tRNA-U47 aminocarboxypropyltransferase TapT (COG1187; EC:2.5.1.25): J421_RS07335 (WP_025410525.1, 248 aa), J421_RS32825 (WP_025412152.1, 245 aa)
- TrmO, tRNA (Thr-GGU) A37 N6-methylase (COG1720; EC 2.1.1.-): J421_RS08100 (WP_025410679.1, 155 aa)
- TrmR, tRNA 5-hydroxyU34 O-methylase TrmR/YrrM (COG4122; EC 2.1.1.-): J421_RS02730 (WP_025409631.1, 224 aa)
- Trm14, tRNA-G6 N2-methylase Trm14 (COG0116; EC 2.1.1.256): J421_RS00365 (WP_025409168.1, 390 aa)
- TruA, tRNA-U38,U39,U40 pseudouridine synthase TruA (COG0101; EC 5.4.99.12): J421_RS16950 (WP_025412370.1, 257 aa)
- TruB, tRNA-U55 pseudouridine synthase TruB (COG0130; EC 5.4.99.25): J421_RS16015 (WP_025412194.1, 288 aa)
Not found in this genome: MiaE (COG4445), TcdA (COG1179), Pcc1 (COG2892), Trm11 (COG1041), TrmB (COG0220), MnmC (COG4121), CCA1 (COG1746), Cgi121 (COG1617), Gcd14 (COG2519), Pus10 (COG1258), SEN2 (COG1676), SelU (COG2603), Tan1 (COG1818), Thg1 (COG4021), TiaS (COG1571), TmcA (COG1444), TmcAL (COG1323), Trl1 (COG5324), Trm5 (COG2520), Trm7 (COG0293), Dcm (COG0270), TrmK (COG2384), TrmL (COG0219), TrmN6 (COG4123), TrmY (COG1901), Trm1 (COG1867), Trm10 (COG2419), TruD (COG0585), Tyw1 (COG0731), Tyw3 (COG1590),  (COG2117)
